Terpenoid backbone biosynthesis - Salegentibacter sp. T436
KEGG pathway salt00900
Organism: Salegentibacter sp. T436 (Prokaryotes > Bacteria > Bacteroidota > Salegentibacter)
Derived from the reference map by orthology, which does not show that the pathway is active here.
Only part of this genome's gene assignments is listed here.
Class: Metabolism > Metabolism of terpenoids and polyketides

C10-C20 isoprenoid biosynthesis, bacteria (module M00364, complete in this genome)
1. Dimethylallyl diphosphate + Isopentenyl diphosphate => Geranyl diphosphate. Dimethylallyl diphosphate + Isopentenyl diphosphate <=> Diphosphate + Geranyl diphosphate (R01658, EC 2.5.1.1). Catalysed by geranylgeranyl diphosphate synthase, type II: AO058_02770.
2. Geranyl diphosphate + Isopentenyl diphosphate => trans,trans-Farnesyl diphosphate. Geranyl diphosphate + Isopentenyl diphosphate <=> Diphosphate + trans,trans-Farnesyl diphosphate (R02003, EC 2.5.1.10). Catalysed by geranylgeranyl diphosphate synthase, type II: AO058_02770.
3. trans,trans-Farnesyl diphosphate + Isopentenyl diphosphate => Geranylgeranyl diphosphate. trans,trans-Farnesyl diphosphate + Isopentenyl diphosphate <=> Diphosphate + Geranylgeranyl diphosphate (R02061, EC 2.5.1.29). Catalysed by geranylgeranyl diphosphate synthase, type II: AO058_02770.

C5 isoprenoid biosynthesis, mevalonate pathway (module M00095, partly present)
1. Acetyl-CoA <=> Acetoacetyl-CoA. 2 Acetyl-CoA <=> CoA + Acetoacetyl-CoA (R00238, EC 2.3.1.9). Catalysed by acetyl-CoA C-acetyltransferase: AO058_12525.
2. Acetoacetyl-CoA + Acetyl-CoA => (S)-3-Hydroxy-3-methylglutaryl-CoA. Reaction R01978.
3. (S)-3-Hydroxy-3-methylglutaryl-CoA => (R)-Mevalonate. Reaction R02082.
4. (R)-Mevalonate => (R)-5-Phosphomevalonate. ATP + (R)-Mevalonate <=> ADP + (R)-5-Phosphomevalonate (R02245, EC 2.7.1.36). Catalysed by mevalonate kinase: AO058_05975.
5. (R)-5-Phosphomevalonate => (R)-5-Diphosphomevalonate. Reaction R03245.
6. (R)-5-Diphosphomevalonate => Isopentenyl diphosphate. ATP + (R)-5-Diphosphomevalonate <=> ADP + Orthophosphate + Isopentenyl diphosphate + CO2 (R01121, EC 4.1.1.33). Catalysed by diphosphomevalonate decarboxylase: AO058_05960.
7. Isopentenyl diphosphate <=> Dimethylallyl diphosphate (R01123, EC 5.3.3.2). Catalysed by isopentenyl-diphosphate Delta-isomerase: AO058_08235.

Further reactions
  (S)-3-Hydroxy-3-methylglutaryl-CoA <=> (R)-Mevalonate. (R)-Mevalonate + CoA + 2 NAD+ <=> (S)-3-Hydroxy-3-methylglutaryl-CoA + 2 NADH + 2 H+ (R02081, EC 1.1.1.88). Catalysed by hydroxymethylglutaryl-CoA reductase: AO058_07195.
  D-Glyceraldehyde 3-phosphate + Pyruvate <=> 1-Deoxy-D-xylulose 5-phosphate. Pyruvate + D-Glyceraldehyde 3-phosphate <=> 1-Deoxy-D-xylulose 5-phosphate + CO2 (R05636, EC 2.2.1.7). Catalysed by 1-deoxy-D-xylulose-5-phosphate synthase: AO058_03395.
  trans,trans-Farnesyl diphosphate => di-trans,poly-cis-Undecaprenyl diphosphate. trans,trans-Farnesyl diphosphate + 8 Isopentenyl diphosphate <=> di-trans,poly-cis-Undecaprenyl diphosphate + 8 Diphosphate (R06447, EC 2.5.1.31). Catalysed by undecaprenyl diphosphate synthase: AO058_05855.
  trans,trans-Farnesyl diphosphate => all-trans-Octaprenyl diphosphate. trans,trans-Farnesyl diphosphate + 5 Isopentenyl diphosphate <=> all-trans-Octaprenyl diphosphate + 5 Diphosphate (R09248, EC 2.5.1.90). Catalysed by octaprenyl-diphosphate synthase: AO058_00765.
  S-Farnesyl protein => Protein C-terminal S-farnesyl-L-cysteine. S-Farnesyl protein + H2O <=> Protein C-terminal S-farnesyl-L-cysteine + Peptide (R09845, EC 3.4.24.84). Catalysed by STE24 endopeptidase: AO058_16125.

Modules complete in this genome
  C10-C20 isoprenoid biosynthesis, bacteria (M00364)
